One subsystem of AGORA2 Mycoplasma hominis ATCC 27545, a genome-scale metabolic model of Mycoplasma hominis ATCC 27545, version 2.01: 6 reactions and 4 genes.
Reactions are grouped by the subsystem they have in other AGORA2 strains.

1. dCMP deaminase irreversible
   dCMP + H2O + H+ → dUMP + Ammonium  (cytoplasm)
   Genes: MLBD4_RS00820

2. dCTP aminohydrolase (dUMP-forming)
   dCTP + 2 H2O → dUMP + Ammonium + Diphosphate  (cytoplasm)
   Genes: MLBD4_RS01485 [WP_020002329.1] or MLBD4_RS01485

3. Deoxycytidine Deaminase, EC 3.5.4.5
   Deoxycytidine + H2O + H+ → Deoxyuridine + Ammonium  (cytoplasm)
   Genes: MLBD4_RS01485 or MLBD4_RS01485 [WP_020002329.1] or MLBD4_RS01060

4. Cytidine Deaminase, EC 3.5.4.5
   Cytidine + H2O + H+ → Ammonium + Uridine  (cytoplasm)
   Genes: MLBD4_RS01485 or MLBD4_RS01485 [WP_020002329.1] or MLBD4_RS01060

5. Pyrimidine-Nucleoside Phosphorylase (Uracil), EC 2.4.2.2, 2.4.2.3
   phosphate + Uridine ⇌ alpha-D-Ribose 1-phosphate + uracil  (cytoplasm)
   Genes: MLBD4_RS01960 [WP_020002488.1] or MLBD4_RS01960

6. pyrimidine nucleoside phosphorylase cytosine, EC 2.4.2.2
   cytosine + alpha-D-Ribose 1-phosphate ⇌ Cytidine + phosphate  (cytoplasm)
   Genes: MLBD4_RS01960 [WP_020002488.1] or MLBD4_RS01960

Subsystem: Pyrimidine catabolism